Organism: Segniliparus rugosus ATCC BAA-974. Proteins placed by automatic annotation (unreviewed entries).

Member: 3-hydroxyacyl-CoA dehydrogenase (EC 1.1.1.35). Genes: HMPREF9336_00006 (E5XKI7)
  a (3S)-3-hydroxyacyl-CoA + NAD(+) = a 3-oxoacyl-CoA + NADH + H(+) [RHEA:22432]

Pathway: fatty acid beta-oxidation (lipid metabolism) in Segniliparus rugosus ATCC BAA-974.
